Organism: Rattus norvegicus (translated from human by orthology)

Regulation collected from pathway and interaction resources:
- Signalling regulators without a cited paper, each activates [this gene product]: Akt1, Btk, Hipk4, Prkaca, Prkci, Tgfbr2 [Wang]
- E2f4 regulates transcription of [this gene product] [HTRIdb; PMID 17531812]

Target: Nrip2
Identifier: A0A8I6APM8